MapMan bin: cell > motility > eukaryotes > basal bodies;cell > organisation > cytoskeleton > mikrotubuli;cell
Species: Chlamydomonas reinhardtii
Database: MapMan bin assignment (MapMan 3, JGI v5.5)
Parent bin: cell > motility > eukaryotes > basal bodies;cell > organisation > cytoskeleton
Child terms with annotated genes: cell > motility > eukaryotes > basal bodies;cell > organisation > cytoskeleton > mikrotubuli;cell > organisation (3)

cell > motility > eukaryotes > basal bodies;cell > organisation > cytoskeleton > mikrotubuli;cell > organisation (3):
- CHLRE_03g187350v5 (uncharacterized protein)
- CHLRE_03g172650v5 (uncharacterized protein)
- CHLRE_06g299300v5 (uncharacterized protein)
